EMBL GEMs Borrelia turicatae 91E135: Inorganic Ion Transport and Metabolism
Organism: Borrelia turicatae 91E135
13 reactions and 3 genes.
The model file names no subsystems; reactions are grouped by the subsystem or pathway that their identifiers have in BiGG, VMH, KEGG or MetaCyc, so a group may be only a fragment of its pathway.

reaction | equation | compartment | EC | gene rule | PMID
Copper transport in via permease (no H+) | Cu2+ [periplasm] -> Cu2+ [cytosol] | several | - | WP_011772174.1 | -
Manganese transport in via permease (no H+) | Mn2+ [periplasm] -> Mn2+ [cytosol] | several | - | WP_011772174.1 | -
Sodium transport out via proton antiport (cytoplasm to periplasm) | Sodium [cytosol] + H+ [periplasm] -> H+ [cytosol] + Sodium [periplasm] | several | - | WP_011772395.1 | -
Ammonia reversible transport (periplasm) | Ammonium [periplasm] <-> Ammonium [cytosol] | several | - | none (spontaneous) | -
Cadmium (Cd+2) transport out via proton antiport (periplasm) | Cadmium [cytosol] + H+ [periplasm] -> H+ [cytosol] + Cadmium [periplasm] | several | - | - | -
Cadmium (+2) transport in via permease (no H+) | Cadmium [periplasm] -> Cadmium [cytosol] | several | - | WP_011772174.1 | -
Cobalt (Co+2) ABC transporter (periplasm) | ATP [cytosol] + Co2+ [cytosol] + H2O [cytosol] -> ADP [cytosol] + H+ [cytosol] + Phosphate [cytosol] + Co2+ [periplasm] | several | - | - | -
Cobalt transport in via permease (no H+) | Co2+ [periplasm] -> Co2+ [cytosol] | several | - | WP_011772174.1 | -
Iron (II) transport via ABC system (periplasm) | ATP [cytosol] + H2O [cytosol] + Fe2+ [periplasm] -> ADP [cytosol] + Fe2+ [cytosol] + H+ [cytosol] + Phosphate [cytosol] | several | - | WP_011772713.1 | -
Iron (Fe+2) transport out via proton antiport (periplasm) | Fe2+ [cytosol] + H+ [periplasm] -> H+ [cytosol] + Fe2+ [periplasm] | several | - | - | -
Iron (+2) transport in via permease (no H+) | Fe2+ [periplasm] -> Fe2+ [cytosol] | several | - | WP_011772174.1 | -
Zinc (Zn+2) transport out via proton antiport (periplasm) | Zinc [cytosol] + H+ [periplasm] -> H+ [cytosol] + Zinc [periplasm] | several | - | - | -
Zinc transport in via permease (no H+) | Zinc [periplasm] -> Zinc [cytosol] | several | - | WP_011772174.1 | -